Organism: Aquirhabdus parva HYN0046, genome GCF_003351745.1 (Gammaproteobacteria); 7 of 9 orthologous groups of one pathway present.

- NadB, Aspartate oxidase (COG0029; EC 1.4.3.16): HYN46_RS08215 (WP_114898930.1, 557 aa)
- NadA, Quinolinate synthase (COG0379; EC 2.5.1.72): HYN46_RS05725 (WP_114898488.1, 355 aa)
- NadC, Nicotinate-nucleotide pyrophosphorylase (COG0157; EC 2.4.2.19): HYN46_RS13045 (WP_114899780.1, 286 aa)
- PncB, Nicotinate phosphoribosyltransferase (COG1488; EC 6.3.4.21): HYN46_RS07910 (WP_114898875.1, 476 aa), HYN46_RS15680 (WP_114900260.1, 495 aa)
- NadD, Nicotinate mononucleotide adenylyltransferase (COG1057; EC 2.7.7.18): HYN46_RS09985 (WP_114899249.1, 229 aa)
- NadE, NAD+ synthase (COG0171; EC 6.3.1.5): HYN46_RS04290 (WP_114898251.1, 542 aa)
- NadR, Nicotinamide mononucleotide adenylyltransferase (COG1056; EC 2.7.7.1): HYN46_RS05345 (WP_114898422.1, 337 aa), HYN46_RS07915 (WP_114898876.1, 357 aa)
Not found in this genome: PncC (COG1546), NadR3 (COG3172)

Pathway or system: NAD biosynthesis.
